Coenzyme A biosynthesis in Pontixanthobacter luteolus

Class: Cofactor biosynthesis. Proteins placed by automatic annotation (unreviewed entries).

Sub-pathway: CoA from (R)-pantothenate
Step 1 of 5: pantothenate kinase (EC 2.7.1.33). Genes: coaX (GRI43_03950, A0A6I4UXA5)
  (R)-pantothenate + ATP = (R)-4'-phosphopantothenate + ADP + H(+) [RHEA:16373]
Step 3 of 5: phosphopantothenoylcysteine decarboxylase (EC 4.1.1.36); phosphopantothenate--cysteine ligase (CTP) (EC 6.3.2.5). Genes: coaBC (GRI43_09130, A0A6I4V405)
  N-[(R)-4-phosphopantothenoyl]-L-cysteine + H(+) = (R)-4'-phosphopantetheine + CO2 [RHEA:16793]
  (R)-4'-phosphopantothenate + L-cysteine + CTP = N-[(R)-4-phosphopantothenoyl]-L-cysteine + CMP + diphosphate + H(+) [RHEA:19397]
Step 4 of 5: pantetheine-phosphate adenylyltransferase (EC 2.7.7.3). Genes: coaD (GRI43_04895, A0A6I4V442)
  (R)-4'-phosphopantetheine + ATP + H(+) = 3'-dephospho-CoA + diphosphate [RHEA:19801]
Step 5 of 5: dephospho-CoA kinase (EC 2.7.1.24). Genes: coaE (GRI43_10840, A0A6I4V0S9)
  3'-dephospho-CoA + ATP = ADP + CoA + H(+) [RHEA:18245]
